Organism: Rotaria magnacalcarata. Proteins placed by automatic annotation (unreviewed entries).

Member: GTP 3',8-cyclase (EC 4.1.99.22). Genes: OVN521_LOCUS9943 (A0A819UW04)
  GTP + AH2 + S-adenosyl-L-methionine = (8S)-3',8-cyclo-7,8-dihydroguanosine 5'-triphosphate + 5'-deoxyadenosine + L-methionine + A + H(+) [RHEA:49576]
Member: cyclic pyranopterin monophosphate synthase (EC 4.6.1.17). Genes: OVN521_LOCUS4307 (A0A819CID1)
  (8S)-3',8-cyclo-7,8-dihydroguanosine 5'-triphosphate = cyclic pyranopterin phosphate + diphosphate [RHEA:49580]

Pathway: molybdopterin biosynthesis (cofactor biosynthesis) in Rotaria magnacalcarata.
